MapMan bin: Solute transport > carrier-mediated transport > MPC pyruvate carrier complex
Species: Chara braunii
Database: MapMan bin assignment (PLAZA 5.0)
Identifier: 24.2.22
Parent bin: Solute transport > carrier-mediated transport
Child terms with annotated genes: Solute transport > carrier-mediated transport > MPC pyruvate carrier complex > component MPC2 (1)

Solute transport > carrier-mediated transport > MPC pyruvate carrier complex > component MPC2 (1):
CBR_g38152
